A KEGG organism pathway
Organism: Pseudoalteromonas aliena (Prokaryotes > Bacteria > other Gammaproteobacteria > Pseudoalteromonas)
The steps and any description are KEGG's general ones. This genome's genes are matched to them by orthology.
Only part of this genome's gene assignments is listed here.

## Reactions
* 5-Fluoromuconolactone => 2-Maleylacetate. 5-Fluoromuconolactone + H2O <=> 2-Maleylacetate + Hydrofluoric acid (R08120, EC 3.1.1.45). Catalysed by carboxymethylenebutenolidase: B0W48_13095.
* 4-Fluoromuconolactone => 2-Maleylacetate. 4-Fluoromuconolactone + H2O <=> 2-Maleylacetate + Hydrofluoric acid (R08121, EC 3.1.1.45). Catalysed by carboxymethylenebutenolidase: B0W48_13095.

This pathway is Fluorobenzoate degradation - Pseudoalteromonas aliena.
KEGG pathway paln00364
Class: Metabolism > Xenobiotics biodegradation and metabolism
